Agmatine biosynthesis in Rivihabitans pingtungensis

Class: Amine and polyamine biosynthesis. Proteins placed by automatic annotation (unreviewed entries).

Sub-pathway: agmatine from L-arginine
Step 1 of 1: arginine decarboxylase (EC 4.1.1.19). Genes: speA (DFR34_12350, A0A318KIW0)
  L-arginine + H(+) = agmatine + CO2 [RHEA:17641]
